Organism: Chlorocebus sabaeus
Source: Rat Genome Database Pathway Ontology annotations
Evidence codes: ISO sequence orthology

Genes annotated directly: ISO from SMPDB (5):
- ALDH9A1 (aldehyde dehydrogenase 9 family member A1)
- BBOX1 (gamma-butyrobetaine hydroxylase 1)
- SETD7 (SET domain containing 7, histone lysine methyltransferase)
- SHMT1 (serine hydroxymethyltransferase 1)
- TMLHE (trimethyllysine hydroxylase, epsilon)

Pathway: carnitine biosynthetic pathway
Those metabolic reactions involved in the synthesis of carnitine. It involves the amino acids lysine and methionine and it largely occurs in the kidney and liver.
Identifier: PW:0002292
Parent terms: is a carnitine metabolic pathway
